Protein lipoylation via exogenous pathway in Paecilomyces variotii

Class: Protein modification. Proteins placed by automatic annotation (unreviewed entries).

Other members. Genes: C8Q69DRAFT_455461 (A0A443I051)
